S-adenosyl-L-methionine biosynthesis in Oceanipulchritudo coccoides

Class: Amino-acid biosynthesis. Proteins placed by automatic annotation (unreviewed entries).

Sub-pathway: S-adenosyl-L-methionine from L-methionine
Step 1 of 1: methionine adenosyltransferase (EC 2.5.1.6). Genes: metK (G0Q06_11655, A0A6B2M607)
  L-methionine + ATP + H2O = S-adenosyl-L-methionine + phosphate + diphosphate [RHEA:21080]
